Valine, leucine and isoleucine degradation - Haliotis cracherodii (black abalone)
KEGG pathway hcra00280
Organism: Haliotis cracherodii (black abalone) (Eukaryotes > Animals > other Protostomes > Mollusks)
Genes are placed on KEGG's reference pathway by orthology. The organism may not use every step.
Only part of this genome's gene assignments is listed here.
Class: Metabolism > Amino acid metabolism

Leucine degradation, leucine => acetoacetate + acetyl-CoA (module M00036, complete in this genome):
1) L-Leucine <=> 4-Methyl-2-oxopentanoate. L-Leucine + 2-Oxoglutarate <=> 4-Methyl-2-oxopentanoate + L-Glutamate (R01090, EC 2.6.1.42). Catalysed by branched-chain amino acid aminotransferase: 139466723.
2) 4-Methyl-2-oxopentanoate + Enzyme N6-(lipoyl)lysine => [Dihydrolipoyllysine-residue (2-methylpropanoyl)transferase] S-(3-methylbutanoyl)dihydrolipoyllysine. 4-Methyl-2-oxopentanoate + Thiamin diphosphate <=> 3-Methyl-1-hydroxybutyl-ThPP + CO2 (R07601, EC 1.2.4.4). Catalysed by 2-oxoisovalerate dehydrogenase E1 component subunit alpha: 139443296; 2-oxoisovalerate dehydrogenase E1 component subunit beta: 139473655. Then: 3-Methyl-1-hydroxybutyl-ThPP + Enzyme N6-(lipoyl)lysine <=> [Dihydrolipoyllysine-residue (2-methylpropanoyl)transferase] S-(3-methylbutanoyl)dihydrolipoyllysine + Thiamin diphosphate (R07602, EC 1.2.4.4). Catalysed by 2-oxoisovalerate dehydrogenase E1 component subunit alpha: 139443296; 2-oxoisovalerate dehydrogenase E1 component subunit beta: 139473655.
3) [Dihydrolipoyllysine-residue (2-methylpropanoyl)transferase] S-(3-methylbutanoyl)dihydrolipoyllysine => 3-Methylbutanoyl-CoA + Enzyme N6-(dihydrolipoyl)lysine. 3-Methylbutanoyl-CoA + Enzyme N6-(dihydrolipoyl)lysine <=> CoA + [Dihydrolipoyllysine-residue (2-methylpropanoyl)transferase] S-(3-methylbutanoyl)dihydrolipoyllysine (R04097, EC 2.3.1.168). Catalysed by 2-oxoisovalerate dehydrogenase E2 component (dihydrolipoyl transacylase): 139478629.
4) Enzyme N6-(dihydrolipoyl)lysine => Enzyme N6-(lipoyl)lysine. Enzyme N6-(dihydrolipoyl)lysine + NAD+ <=> Enzyme N6-(lipoyl)lysine + NADH + H+ (R07618, EC 1.8.1.4). Catalysed by dihydrolipoyl dehydrogenase: 139445215.
5) From the product of step 3: 3-Methylbutanoyl-CoA => 3-Methylcrotonyl-CoA. 3-Methylbutanoyl-CoA + FAD <=> 3-Methylcrotonyl-CoA + FADH2 (R04095, EC 1.3.8.7). Catalysed by acyl-CoA dehydrogenase: 139476982.
6) 3-Methylcrotonyl-CoA => 3-Methylglutaconyl-CoA. ATP + 3-Methylcrotonyl-CoA + HCO3- <=> ADP + Orthophosphate + 3-Methylglutaconyl-CoA (R04138, EC 6.4.1.4). Catalysed by 3-methylcrotonyl-CoA carboxylase alpha subunit: 139472241; 3-methylcrotonyl-CoA carboxylase beta subunit: 139474871.
7) 3-Methylglutaconyl-CoA <=> (S)-3-Hydroxy-3-methylglutaryl-CoA. (S)-3-Hydroxy-3-methylglutaryl-CoA <=> 3-Methylglutaconyl-CoA + H2O (R02085, EC 4.2.1.18). Catalysed by methylglutaconyl-CoA hydratase: 139444960.
8) (S)-3-Hydroxy-3-methylglutaryl-CoA => Acetoacetate. (S)-3-Hydroxy-3-methylglutaryl-CoA <=> Acetyl-CoA + Acetoacetate (R01360, EC 4.1.3.4). Catalysed by hydroxymethylglutaryl-CoA lyase: 139467638.

Propanoyl-CoA metabolism, propanoyl-CoA => succinyl-CoA (module M00741, complete in this genome):
1) Propanoyl-CoA => (S)-Methylmalonyl-CoA. ATP + Propanoyl-CoA + HCO3- <=> ADP + Orthophosphate + (S)-Methylmalonyl-CoA (R01859, EC 6.4.1.3). Catalysed by propionyl-CoA carboxylase alpha subunit: 139447234; propionyl-CoA carboxylase beta subunit: 139447390.
2) (S)-Methylmalonyl-CoA <=> (R)-Methylmalonyl-CoA. (R)-Methylmalonyl-CoA <=> (S)-Methylmalonyl-CoA (R02765, EC 5.1.99.1). Catalysed by methylmalonyl-CoA/ethylmalonyl-CoA epimerase: 139469810.
3) (R)-Methylmalonyl-CoA <=> Succinyl-CoA (R00833, EC 5.4.99.2). Catalysed by methylmalonyl-CoA mutase: 139447816.

Further reactions:
* 3-Methyl-2-oxobutanoic acid + Thiamin diphosphate => 2-Methyl-1-hydroxypropyl-ThPP. 3-Methyl-2-oxobutanoic acid + Thiamin diphosphate <=> 2-Methyl-1-hydroxypropyl-ThPP + CO2 (R07599, EC 1.2.4.4). Catalysed by 2-oxoisovalerate dehydrogenase E1 component subunit alpha: 139443296; 2-oxoisovalerate dehydrogenase E1 component subunit beta: 139473655.
* 2-Methyl-1-hydroxypropyl-ThPP + Enzyme N6-(lipoyl)lysine <=> [Dihydrolipoyllysine-residue (2-methylpropanoyl)transferase] S-(2-methylpropanoyl)dihydrolipoyllysine + Thiamin diphosphate (R07600, EC 1.2.4.4). Catalysed by 2-oxoisovalerate dehydrogenase E1 component subunit alpha: 139443296; 2-oxoisovalerate dehydrogenase E1 component subunit beta: 139473655.
* (S)-3-Methyl-2-oxopentanoic acid + Thiamin diphosphate => 2-Methyl-1-hydroxybutyl-ThPP. (S)-3-Methyl-2-oxopentanoic acid + Thiamin diphosphate <=> 2-Methyl-1-hydroxybutyl-ThPP + CO2 (R07603, EC 1.2.4.4). Catalysed by 2-oxoisovalerate dehydrogenase E1 component subunit alpha: 139443296; 2-oxoisovalerate dehydrogenase E1 component subunit beta: 139473655.
* Enzyme N6-(lipoyl)lysine + 2-Methyl-1-hydroxybutyl-ThPP => [Dihydrolipoyllysine-residue (2-methylpropanoyl)transferase] S-(2-methylbutanoyl)dihydrolipoyllysine + Thiamin diphosphate. 2-Methyl-1-hydroxybutyl-ThPP + Enzyme N6-(lipoyl)lysine <=> [Dihydrolipoyllysine-residue (2-methylpropanoyl)transferase] S-(2-methylbutanoyl)dihydrolipoyllysine + Thiamin diphosphate (R07604, EC 1.2.4.4). Catalysed by 2-oxoisovalerate dehydrogenase E1 component subunit alpha: 139443296; 2-oxoisovalerate dehydrogenase E1 component subunit beta: 139473655.
* [Dihydrolipoyllysine-residue (2-methylpropanoyl)transferase] S-(2-methylbutanoyl)dihydrolipoyllysine => (S)-2-Methylbutanoyl-CoA + Enzyme N6-(dihydrolipoyl)lysine. (S)-2-Methylbutanoyl-CoA + Enzyme N6-(dihydrolipoyl)lysine <=> CoA + [Dihydrolipoyllysine-residue (2-methylpropanoyl)transferase] S-(2-methylbutanoyl)dihydrolipoyllysine (R03174, EC 2.3.1.168). Catalysed by 2-oxoisovalerate dehydrogenase E2 component (dihydrolipoyl transacylase): 139478629.
* (S)-2-Methylbutanoyl-CoA => 2-Methylbut-2-enoyl-CoA. (S)-2-Methylbutanoyl-CoA + Acceptor <=> 2-Methylbut-2-enoyl-CoA + Reduced acceptor (R03172, EC 1.3.8.1, 1.3.8.5, 1.3.8.7). Catalysed by butyryl-CoA dehydrogenase: 139455689; acyl-CoA dehydrogenase: 139476982; short-chain 2-methylacyl-CoA dehydrogenase: 139452370.
* 2-Methylbut-2-enoyl-CoA => (2S,3S)-3-Hydroxy-2-methylbutanoyl-CoA. (2S,3S)-3-Hydroxy-2-methylbutanoyl-CoA <=> 2-Methylbut-2-enoyl-CoA + H2O (R04204, EC 4.2.1.17). Catalysed by enoyl-CoA hydratase: 139469208; enoyl-CoA hydratase / 3-hydroxyacyl-CoA dehydrogenase / 3,2-trans-enoyl-CoA isomerase: 139464422; enoyl-CoA hydratase / long-chain 3-hydroxyacyl-CoA dehydrogenase: 139478771.
* (2S,3S)-3-Hydroxy-2-methylbutanoyl-CoA <=> 2-Methylacetoacetyl-CoA. (2S,3S)-3-Hydroxy-2-methylbutanoyl-CoA + NAD+ <=> 2-Methylacetoacetyl-CoA + NADH + H+ (R04203, EC 1.1.1.178, 1.1.1.35). Catalysed by 3-hydroxyacyl-CoA dehydrogenase: 139468639; enoyl-CoA hydratase / 3-hydroxyacyl-CoA dehydrogenase / 3,2-trans-enoyl-CoA isomerase: 139464422; 3-hydroxyacyl-CoA dehydrogenase / 3-hydroxy-2-methylbutyryl-CoA dehydrogenase: 139446337.
* 2-Methylacetoacetyl-CoA => Propanoyl-CoA + Acetyl-CoA. Propanoyl-CoA + Acetyl-CoA <=> CoA + 2-Methylacetoacetyl-CoA (R00927, EC 2.3.1.16). Catalysed by acetyl-CoA acyltransferase 2: 139462320; acetyl-CoA acyltransferase: 139478772; acetyl-CoA acyltransferase 1: 139470008.
* Acetyl-CoA <=> Acetoacetyl-CoA. 2 Acetyl-CoA <=> CoA + Acetoacetyl-CoA (R00238, EC 2.3.1.16, 2.3.1.9). Catalysed by acetyl-CoA C-acetyltransferase: 139474803; acetyl-CoA acyltransferase 2: 139462320; acetyl-CoA acyltransferase: 139478772; acetyl-CoA acyltransferase 1: 139470008.
* Acetyl-CoA + Acetoacetyl-CoA => (S)-3-Hydroxy-3-methylglutaryl-CoA. (S)-3-Hydroxy-3-methylglutaryl-CoA + CoA <=> Acetyl-CoA + H2O + Acetoacetyl-CoA (R01978, EC 2.3.3.10). Catalysed by hydroxymethylglutaryl-CoA synthase: 139479808.
* [Dihydrolipoyllysine-residue (2-methylpropanoyl)transferase] S-(2-methylpropanoyl)dihydrolipoyllysine => 2-Methylpropanoyl-CoA + Enzyme N6-(dihydrolipoyl)lysine. 2-Methylpropanoyl-CoA + Enzyme N6-(dihydrolipoyl)lysine <=> CoA + [Dihydrolipoyllysine-residue (2-methylpropanoyl)transferase] S-(2-methylpropanoyl)dihydrolipoyllysine (R02662, EC 2.3.1.168). Catalysed by 2-oxoisovalerate dehydrogenase E2 component (dihydrolipoyl transacylase): 139478629.
* 2-Methylpropanoyl-CoA => 2-Methylprop-2-enoyl-CoA. 2-Methylpropanoyl-CoA + Acceptor <=> 2-Methylprop-2-enoyl-CoA + Reduced acceptor (R02661, EC 1.3.8.1, 1.3.8.5, 1.3.8.7). Catalysed by butyryl-CoA dehydrogenase: 139455689; acyl-CoA dehydrogenase: 139476982; short-chain 2-methylacyl-CoA dehydrogenase: 139452370.
* 2-Methylprop-2-enoyl-CoA => (S)-3-Hydroxyisobutyryl-CoA. 2-Methylprop-2-enoyl-CoA + H2O <=> (S)-3-Hydroxyisobutyryl-CoA (R04224, EC 4.2.1.17). Catalysed by enoyl-CoA hydratase: 139469208; enoyl-CoA hydratase / 3-hydroxyacyl-CoA dehydrogenase / 3,2-trans-enoyl-CoA isomerase: 139464422; enoyl-CoA hydratase / long-chain 3-hydroxyacyl-CoA dehydrogenase: 139478771.
* (S)-3-Hydroxyisobutyryl-CoA => (S)-3-Hydroxyisobutyrate. (S)-3-Hydroxyisobutyryl-CoA + H2O <=> CoA + (S)-3-Hydroxyisobutyrate (R05064, EC 3.1.2.4). Catalysed by 3-hydroxyisobutyryl-CoA hydrolase: 139465787.
* (S)-3-Hydroxyisobutyrate <=> (S)-Methylmalonate semialdehyde. (S)-3-Hydroxyisobutyrate + NAD+ <=> (S)-Methylmalonate semialdehyde + NADH + H+ (R05066, EC 1.1.1.31). Catalysed by 3-hydroxyisobutyrate dehydrogenase: 139465816.
* (S)-Methylmalonate semialdehyde => Methylmalonate. (S)-Methylmalonate semialdehyde + NAD+ + H2O <=> Methylmalonate + NADH + H+ (R03869, EC 1.2.1.3). Catalysed by aldehyde dehydrogenase (NAD+): 139474080; aldehyde dehydrogenase family 9 member A1: 139464850; aldehyde dehydrogenase family 7 member A1: 139473953.
* Methylmalonate => (R)-Methylmalonyl-CoA. Methylmalonate + CoA + ATP <=> (R)-Methylmalonyl-CoA + AMP + Diphosphate (R03383, EC 6.2.1.-). Catalysed by malonyl-CoA/methylmalonyl-CoA synthetase: 139454439.
* 3-Methylcrotonyl-CoA <=> 3-Hydroxyisovaleryl-CoA. 3-Hydroxyisovaleryl-CoA <=> 3-Methylcrotonyl-CoA + H2O (R04137, EC 4.2.1.17). Catalysed by enoyl-CoA hydratase: 139469208; enoyl-CoA hydratase / 3-hydroxyacyl-CoA dehydrogenase / 3,2-trans-enoyl-CoA isomerase: 139464422; enoyl-CoA hydratase / long-chain 3-hydroxyacyl-CoA dehydrogenase: 139478771.
* Acetoacetate <=> Acetoacetyl-CoA. Succinyl-CoA + Acetoacetate <=> Succinate + Acetoacetyl-CoA (R00410, EC 2.8.3.5). Catalysed by 3-oxoacid CoA-transferase: 139478446.
* Acetoacetate => Acetoacetyl-CoA. ATP + Acetoacetate + CoA <=> AMP + Diphosphate + Acetoacetyl-CoA (R01357, EC 6.2.1.16). Catalysed by acetoacetyl-CoA synthetase: 139472280.
* L-Valine <=> 3-Methyl-2-oxobutanoic acid. L-Valine + 2-Oxoglutarate <=> 3-Methyl-2-oxobutanoic acid + L-Glutamate (R01214, EC 2.6.1.42). Catalysed by branched-chain amino acid aminotransferase: 139466723.
* (R)-3-Amino-2-methylpropanoate <=> 2-Methyl-3-oxopropanoate. (R)-3-Amino-2-methylpropanoate + Pyruvate <=> 2-Methyl-3-oxopropanoate + L-Alanine (R02050, EC 2.6.1.40). Catalysed by alanine-glyoxylate transaminase / (R)-3-amino-2-methylpropionate-pyruvate transaminase: 139454539.
* 2-Methyl-3-oxopropanoate => Propanoyl-CoA. 2-Methyl-3-oxopropanoate + CoA + NAD+ <=> Propanoyl-CoA + CO2 + NADH + H+ (R00922, EC 1.2.1.27). Catalysed by malonate-semialdehyde dehydrogenase (acetylating) / methylmalonate-semialdehyde dehydrogenase: 139442696.
* L-Isoleucine => (S)-3-Methyl-2-oxopentanoic acid. L-Isoleucine + H2O + Oxygen <=> (S)-3-Methyl-2-oxopentanoic acid + Ammonia + Hydrogen peroxide (R02197, EC 1.4.3.2). Catalysed by L-amino-acid oxidase: 139468855.
* L-Isoleucine <=> (S)-3-Methyl-2-oxopentanoic acid. L-Isoleucine + 2-Oxoglutarate <=> (S)-3-Methyl-2-oxopentanoic acid + L-Glutamate (R02199, EC 2.6.1.42). Catalysed by branched-chain amino acid aminotransferase: 139466723.
* L-3-Aminoisobutanoate <=> (S)-Methylmalonate semialdehyde. L-3-Aminoisobutanoate + 2-Oxoglutarate <=> (S)-Methylmalonate semialdehyde + L-Glutamate (R04188, EC 2.6.1.22). Catalysed by 4-aminobutyrate aminotransferase / (S)-3-amino-2-methylpropionate transaminase: 139469094.

Modules complete in this genome:
* Leucine degradation, leucine => acetoacetate + acetyl-CoA (M00036)
* Propanoyl-CoA metabolism, propanoyl-CoA => succinyl-CoA (M00741)
